Organism: Streptomyces vinaceus. Proteins placed by automatic annotation (unreviewed entries).

Member: enoyl-[acyl-carrier-protein] reductase (NADH) (EC 1.3.1.9). Genes: fabI (CP980_25715, A0A5J6JDG3)
  a 2,3-saturated acyl-[ACP] + NAD(+) = a (2E)-enoyl-[ACP] + NADH + H(+) [RHEA:10240]

Pathway: mycolic acid biosynthesis (lipid metabolism) in Streptomyces vinaceus.
